Pathway: Limonene and pinene degradation - Nocardia otitidiscaviarum
KEGG pathway nod00903
Organism: Nocardia otitidiscaviarum (Prokaryotes > Bacteria > Actinomycetota > Nocardia)
Derived from the reference map by orthology, which does not show that the pathway is active here.
Class: Metabolism > Metabolism of terpenoids and polyketides

[Reactions]
- (3S,6R)-6-Isopropenyl-3-methyl-2-oxo-oxepanone => (5R)-6-Hydroxy-5-isopropenyl-2-methylhexanoate. (3S,6R)-6-Isopropenyl-3-methyl-2-oxo-oxepanone + H2O <=> (5R)-6-Hydroxy-5-isopropenyl-2-methylhexanoate (R06391, EC 3.1.1.83). Catalysed by epsilon-lactone hydrolase: FOH10_24290, FOH10_03185.
- (4R,7R)-4-Isopropenyl-7-methyl-2-oxo-oxepanone => (3R)-6-Hydroxy-3-isopropenyl-heptanoate. (4R,7R)-4-Isopropenyl-7-methyl-2-oxo-oxepanone + H2O <=> (3R)-6-Hydroxy-3-isopropenyl-heptanoate (R06390, EC 3.1.1.83). Catalysed by epsilon-lactone hydrolase: FOH10_24290, FOH10_03185.
- Perillyl aldehyde => Perillic acid. Perillyl aldehyde + H2O + NAD+ <=> Perillic acid + NADH + H+ (R06366, EC 1.2.1.3). Catalysed by aldehyde dehydrogenase (NAD+): FOH10_29825, FOH10_32775.
- (3S,6S)-6-Isopropenyl-3-methyl-2-oxo-oxepanone => (5S)-6-Hydroxy-5-isopropenyl-2-methylhexanoate. (3S,6S)-6-Isopropenyl-3-methyl-2-oxo-oxepanone + H2O <=> (5S)-6-Hydroxy-5-isopropenyl-2-methylhexanoate (R06393, EC 3.1.1.83). Catalysed by epsilon-lactone hydrolase: FOH10_24290, FOH10_03185.
- (4S,7R)-4-Isopropenyl-7-methyl-2-oxo-oxepanone => (3S)-6-Hydroxy-3-isopropenyl-heptanoate. (4S,7R)-4-Isopropenyl-7-methyl-2-oxo-oxepanone + H2O <=> (3S)-6-Hydroxy-3-isopropenyl-heptanoate (R06392, EC 3.1.1.83). Catalysed by epsilon-lactone hydrolase: FOH10_24290, FOH10_03185.
- (R)-Limonene => Limonene-1,2-epoxide. (R)-Limonene + NADH + Oxygen + H+ <=> Limonene-1,2-epoxide + NAD+ + H2O (R06398, EC 1.14.13.107). Catalysed by limonene 1,2-monooxygenase: FOH10_22590.
- Limonene-1,2-epoxide => Limonene-1,2-diol. Limonene-1,2-epoxide + H2O <=> Limonene-1,2-diol (R05784, EC 3.3.2.8). Catalysed by limonene-1,2-epoxide hydrolase: FOH10_02500.
- (S)-Limonene => (4S)-Limonene-1,2-epoxide. (S)-Limonene + NADH + H+ + Oxygen <=> (4S)-Limonene-1,2-epoxide + NAD+ + H2O (R09385, EC 1.14.13.107). Catalysed by limonene 1,2-monooxygenase: FOH10_22590.
- (4S)-Limonene-1,2-epoxide => (1R,2R,4S)-Limonene-1,2-diol. (4S)-Limonene-1,2-epoxide + H2O <=> (1R,2R,4S)-Limonene-1,2-diol (R09387, EC 3.3.2.8). Catalysed by limonene-1,2-epoxide hydrolase: FOH10_02500.
- (S)-Limonene => (4S)-Limonene-1,2-epoxide. (S)-Limonene + NADPH + Oxygen + H+ <=> (4S)-Limonene-1,2-epoxide + NADP+ + H2O (R09389, EC 1.14.13.107). Catalysed by limonene 1,2-monooxygenase: FOH10_22590.
- (R)-Limonene => Limonene-1,2-epoxide. (R)-Limonene + NADPH + Oxygen + H+ <=> Limonene-1,2-epoxide + NADP+ + H2O (R09393, EC 1.14.13.107). Catalysed by limonene 1,2-monooxygenase: FOH10_22590.
